MapMan bin: Vesicle trafficking > anterograde trafficking > Coat protein II (COPII) coatomer machinery > regulatory protein *(SFT2)
Species: Solanum tuberosum
Database: MapMan bin assignment (Mercator4 v7, UniTato)
Identifier: 22.1.1.4
Parent bin: Vesicle trafficking > anterograde trafficking > Coat protein II (COPII) coatomer machinery

Genes assigned to this bin (2):
- Soltu.DM.12G023810
- Soltu.DM.07G027690
